Pyrimidine biosynthesis in Halobacillus halophilus DSM 2266

Genome GCF_000284515.1 (Bacilli); 9 of 10 orthologous groups present.

- PyrB, Asparta (COG0540; Hte carbamoyltransferase, catalytic subunit): HBHAL_RS09300 (WP_014643137.1, 292 aa)
- AllB, Dihydroorotase (COG0044; EC 3.5.2.3): HBHAL_RS04125 (WP_041601193.1, 390 aa), HBHAL_RS08155 (WP_014642890.1, 471 aa), HBHAL_RS09305 (WP_014643138.1, 431 aa)
  (S)-dihydroorotate + H2O = N-carbamoyl-L-aspartate + H(+)
- PyrD, Dihydroorotate dehydrogenase (COG0167; EC 1.3.5.2): HBHAL_RS08150 (WP_014642889.1, 428 aa), HBHAL_RS09325 (WP_014643142.1, 310 aa)
  (S)-dihydroorotate + a quinone = orotate + a quinol
- PyrE, Orotate phosphoribosyltransferase (COG0461; EC 2.4.2.10): HBHAL_RS09335 (WP_014643144.1, 208 aa)
  orotidine 5'-phosphate + diphosphate = orotate + 5-phospho-alpha-D-ribose 1-diphosphate
- PyrF, Orotidine-5'-phosphate decarboxylase (COG0284; EC 4.1.1.23): HBHAL_RS09330 (WP_014643143.1, 236 aa)
  orotidine 5'-phosphate + H(+) = UMP + CO2
- Adk, Adenylate kinase (COG0563; EC 2.7.4.3): HBHAL_RS00840 (WP_014641441.1, 217 aa), HBHAL_RS01110 (WP_014641480.1, 175 aa)
  AMP + ATP = 2 ADP
- PyrH, Uridylate kinase (COG0528; EC 2.7.4.22): HBHAL_RS05745 (WP_145956000.1, 247 aa), HBHAL_RS10110 (WP_014643305.1, 240 aa)
  UMP + ATP = UDP + ADP
- Ndk, Nucleoside diphosphate kinase (COG0105; EC 2.7.4.6): HBHAL_RS11135 (WP_014643518.1, 148 aa)
  (1) a ribonucleoside 5'-diphosphate + ATP = a ribonucleoside 5'-triphosphate + ADP. (2) a 2'-deoxyribonucleoside 5'-diphosphate + ATP = a 2'-deoxyribonucleoside 5'-triphosphate + ADP
- PyrG, CTP synthase (UTP-ammonia lyase) (COG0504; EC 6.3.4.2): HBHAL_RS17570 (WP_051005609.1, 544 aa)
  UTP + L-glutamine + ATP + H2O = CTP + L-glutamate + ADP + phosphate + 2 H(+)
Not found in this genome: PyrC (COG0418)
